# N-Glycan biosynthesis - Dichomitus squalens
KEGG pathway dsq00510
Organism: Dichomitus squalens (Eukaryotes > Fungi > Basidiomycetes > Agaricomycetes)
The steps and any description are KEGG's general ones. This genome's genes are matched to them by orthology.
Class: Metabolism > Glycan biosynthesis and metabolism

N-glycans or asparagine-linked glycans are major constituents of glycoproteins in eukaryotes. N-glycans are covalently attached to asparagine with the consensus sequence of Asn-X-Ser/Thr by an N-glycosidic bond, GlcNAc b1- Asn. Biosynthesis of N-glycans begins on the cytoplasmic face of the ER membrane with the transferase reaction of UDP-GlcNAc and the lipid-like precursor P-Dol (dolichol phosphate) to generate GlcNAc a1- PP-Dol. After sequential addition of monosaccharides by ALG glycosyltransferases, the N-glycan precursor is attached by the OST (oligosaccharyltransferase) complex to the polypeptide chain that is being synthesized and translocated through the ER membrane. The protein-bound N-glycan precursor is subsequently trimmed, extended, and modified in the ER and Golgi by a complex series of reactions catalyzed by membrane-bound glycosidases and glycosyltransferases. N-glycans thus synthesized are classified into three types: high-mannose type, complex type, and hybrid type. Defects in N-glycan biosynthesis lead to a variety of human diseases known as congenital disorders of glycosylation.

N-glycan precursor trimming (module M00073, complete in this genome):
(1) (Glc)3 (GlcNAc)2 (Man)9 (Asn)1 => (Glc)2 (GlcNAc)2 (Man)9 (Asn)1. H2O + G00009 <=> beta-D-Glucose + G00171 (R05979, EC 3.2.1.106). Catalysed by mannosyl-oligosaccharide glucosidase: DICSQDRAFT_160864.
(2) (Glc)2 (GlcNAc)2 (Man)9 (Asn)1 => (Glc)1 (GlcNAc)2 (Man)9 (Asn)1. H2O + G00171 <=> D-Glucose + G00010 (R05980, EC 3.2.1.207). Catalysed by mannosyl-oligosaccharide alpha-1,3-glucosidase: DICSQDRAFT_183350, DICSQDRAFT_150074.
(3) (Glc)1 (GlcNAc)2 (Man)9 (Asn)1 => (GlcNAc)2 (Man)9 (Asn)1. H2O + G00010 <=> D-Glucose + G00011 (R05981, EC 3.2.1.207). Catalysed by mannosyl-oligosaccharide alpha-1,3-glucosidase: DICSQDRAFT_183350, DICSQDRAFT_150074.
(4) (GlcNAc)2 (Man)9 (Asn)1 => (GlcNAc)2 (Man)8 (Asn)1. H2O + G00011 <=> D-Mannose + G10694 (R06722, EC 3.2.1.209). Catalysed by endoplasmic reticulum Man9GlcNAc2 1,2-alpha-mannosidase: DICSQDRAFT_131718.
(5) (GlcNAc)2 (Man)8 (Asn)1 => (GlcNAc)2 (Man)5 (Asn)1. G10694 + 3 H2O <=> G00012 + 3 D-Mannose (R12479, EC 3.2.1.113). Catalysed by mannosyl-oligosaccharide alpha-1,2-mannosidase: DICSQDRAFT_110961, DICSQDRAFT_182016.

N-glycan precursor biosynthesis (module M00055, partly present):
(1) Dolichyl phosphate => N-Acetyl-D-glucosaminyldiphosphodolichol. UDP-N-acetyl-alpha-D-glucosamine + Dolichyl phosphate <=> UMP + N-Acetyl-D-glucosaminyldiphosphodolichol (R05969, EC 2.7.8.15). Catalysed by UDP-N-acetylglucosamine--dolichyl-phosphate N-acetylglucosaminephosphotransferase: DICSQDRAFT_157570.
(2) N-Acetyl-D-glucosaminyldiphosphodolichol => N,N'-Chitobiosyldiphosphodolichol. UDP-N-acetyl-D-glucosamine + N-Acetyl-D-glucosaminyldiphosphodolichol <=> UDP + N,N'-Chitobiosyldiphosphodolichol (R05970, EC 2.4.1.141). Catalysed by beta-1,4-N-acetylglucosaminyltransferase: DICSQDRAFT_49894.
(3) N,N'-Chitobiosyldiphosphodolichol => (GlcNAc)2 (Man)1 (PP-Dol)1. GDP-D-mannose + N,N'-Chitobiosyldiphosphodolichol <=> GDP + G00003 (R05972, EC 2.4.1.142). Catalysed by beta-1,4-mannosyltransferase: DICSQDRAFT_66828.
(4) (GlcNAc)2 (Man)1 (PP-Dol)1 => (GlcNAc)2 (Man)2 (PP-Dol)1. GDP-D-mannose + G00003 <=> GDP + G00004 (R05973, EC 2.4.1.132). Catalysed by alpha-1,3/alpha-1,6-mannosyltransferase: DICSQDRAFT_146404.
(5) (GlcNAc)2 (Man)2 (PP-Dol)1 => (GlcNAc)2 (Man)3 (PP-Dol)1. GDP-D-mannose + G00004 <=> GDP + G00005 (R06238, EC 2.4.1.257). Catalysed by alpha-1,3/alpha-1,6-mannosyltransferase: DICSQDRAFT_146404.
(6) (GlcNAc)2 (Man)3 (PP-Dol)1 => (GlcNAc)2 (Man)4 (PP-Dol)1. G00005 + GDP-D-mannose <=> G10526 + GDP (R06127, EC 2.4.1.131). Catalysed by alpha-1,2-mannosyltransferase: DICSQDRAFT_94093, DICSQDRAFT_158064.
(7) (GlcNAc)2 (Man)4 (PP-Dol)1 => (GlcNAc)2 (Man)5 (PP-Dol)1. G10526 + GDP-D-mannose <=> G00006 + GDP (R06128, EC 2.4.1.131). Catalysed by alpha-1,2-mannosyltransferase: DICSQDRAFT_94093, DICSQDRAFT_158064.
(8) (GlcNAc)2 (Man)5 (PP-Dol)1 => (GlcNAc)2 (Man)6 (PP-Dol)1. Dolichyl phosphate D-mannose + G00006 <=> Dolichyl phosphate + G10595 (R06258, EC 2.4.1.258). Catalysed by alpha-1,3-mannosyltransferase: DICSQDRAFT_177383.
(9) (GlcNAc)2 (Man)6 (PP-Dol)1 => (GlcNAc)2 (Man)7 (PP-Dol)1. Dolichyl phosphate D-mannose + G10595 <=> Dolichyl phosphate + G10596 (R06259, EC 2.4.1.259). Catalysed by alpha-1,2-mannosyltransferase: DICSQDRAFT_47648.
(10) (GlcNAc)2 (Man)7 (PP-Dol)1 => (GlcNAc)2 (Man)8 (PP-Dol)1. Reaction R06260. No gene is listed for this step.
(11) (GlcNAc)2 (Man)8 (PP-Dol)1 => (GlcNAc)2 (Man)9 (PP-Dol)1. Dolichyl phosphate D-mannose + G10597 <=> Dolichyl phosphate + G00007 (R06261, EC 2.4.1.261). Catalysed by alpha-1,2-mannosyltransferase: DICSQDRAFT_47648.
(12) From the substrate of step 1: Dolichyl phosphate => Dolichyl beta-D-glucosyl phosphate. UDP-glucose + Dolichyl phosphate <=> UDP + Dolichyl beta-D-glucosyl phosphate (R01005, EC 2.4.1.117). Catalysed by dolichyl-phosphate beta-glucosyltransferase: DICSQDRAFT_139671.
(13) Dolichyl beta-D-glucosyl phosphate + (GlcNAc)2 (Man)9 (PP-Dol)1 => (Glc)1 (GlcNAc)2 (Man)9 (PP-Dol)1. Dolichyl D-glucosyl phosphate + G00007 <=> Dolichyl phosphate + G10598 (R06262, EC 2.4.1.267). Catalysed by alpha-1,3-glucosyltransferase: DICSQDRAFT_168359.
(14) (Glc)1 (GlcNAc)2 (Man)9 (PP-Dol)1 => (Glc)2 (GlcNAc)2 (Man)9 (PP-Dol)1. Dolichyl D-glucosyl phosphate + G10598 <=> Dolichyl phosphate + G10599 (R06263, EC 2.4.1.265). Catalysed by alpha-1,3-glucosyltransferase: DICSQDRAFT_60913.
(15) (Glc)2 (GlcNAc)2 (Man)9 (PP-Dol)1 => (Glc)3 (GlcNAc)2 (Man)9 (PP-Dol)1. Dolichyl D-glucosyl phosphate + G10599 <=> Dolichyl phosphate + G00008 (R06264, EC 2.4.1.256). Catalysed by alpha-1,2-glucosyltransferase: DICSQDRAFT_75042.

Further reactions:
- (GlcNAc)4 (Man)3 (Asn)1 => (GlcNAc)5 (Man)3 (Asn)1. UDP-N-acetyl-D-glucosamine + G00015 <=> UDP + G00019 (R05986, EC 2.4.1.144). Catalysed by beta-1,4-mannosyl-glycoprotein beta-1,4-N-acetylglucosaminyltransferase: DICSQDRAFT_124999.
- (Glc)3 (GlcNAc)2 (Man)9 (PP-Dol)1 + Protein asparagine => Dolichyl diphosphate + (Glc)3 (GlcNAc)2 (Man)9 (Asn)1. Protein asparagine + G00008 <=> Dolichyl diphosphate + G00009 (R05976, EC 2.4.99.18). Catalysed by dolichyl-diphosphooligosaccharide---protein glycosyltransferase: DICSQDRAFT_81702; dolichyl-diphosphooligosaccharide---protein glycosyltransferase subunit 1 (ribophorin I): DICSQDRAFT_86505; dolichyl-diphosphooligosaccharide---protein glycosyltransferase subunit 2 (ribophorin II): DICSQDRAFT_163156; dolichyl-diphosphooligosaccharide---protein glycosyltransferase subunit DAD1/OST2: DICSQDRAFT_135317; dolichyl-diphosphooligosaccharide---protein glycosyltransferase subunit 3/6: DICSQDRAFT_151970; dolichyl-diphosphooligosaccharide---protein glycosyltransferase subunit DDOST/WBP1: DICSQDRAFT_161008.
- Dolichol => Dolichyl phosphate. CTP + Dolichol <=> CDP + Dolichyl phosphate (R01018, EC 2.7.1.108). Catalysed by dolichol kinase: DICSQDRAFT_133331.
- GDP-mannose + Dolichyl phosphate => Dolichyl phosphate D-mannose. GDP-mannose + Dolichyl phosphate <=> GDP + Dolichyl phosphate D-mannose (R01009, EC 2.4.1.83). Catalysed by dolichol-phosphate mannosyltransferase: DICSQDRAFT_101599; dolichol phosphate-mannose biosynthesis regulatory protein: DICSQDRAFT_49034.
- Dolichyl diphosphate => Dolichyl phosphate. Dolichyl diphosphate + H2O <=> Dolichyl phosphate + Orthophosphate (R01004, EC 3.6.1.43). Catalysed by dolichyldiphosphatase: DICSQDRAFT_69911.

Interactions and regulation (reference wiring, genes placed by orthology):
- DICSQDRAFT_131718 [MAN1B] is linked to DICSQDRAFT_110961 [MAN1A_C]/DICSQDRAFT_182016 [MAN1A_C] (relation type not given).

Modules complete in this genome:
- N-glycosylation by oligosaccharyltransferase (M00072)
- N-glycan precursor trimming (M00073)
